Riboflavin biosynthesis in Jiella pacifica

Class: Cofactor biosynthesis. Proteins placed by automatic annotation (unreviewed entries).

Sub-pathway: 2-hydroxy-3-oxobutyl phosphate from D-ribulose 5-phosphate
Step 1 of 1: 3,4-dihydroxy-2-butanone-4-phosphate synthase (EC 4.1.99.12). Genes: ribB (GTK09_01140, A0A6N9SW42)
  D-ribulose 5-phosphate = (2S)-2-hydroxy-3-oxobutyl phosphate + formate + H(+) [RHEA:18457]

Sub-pathway: 5-amino-6-(D-ribitylamino)uracil from GTP
Step 2 of 4: diaminohydroxyphosphoribosylaminopyrimidine deaminase (EC 3.5.4.26); 5-amino-6-(5-phosphoribosylamino)uracil reductase (EC 1.1.1.193). Genes: ribD (GTK09_00980, A0A6N9SZ36)
  2,5-diamino-6-hydroxy-4-(5-phosphoribosylamino)-pyrimidine + H2O + H(+) = 5-amino-6-(5-phospho-D-ribosylamino)uracil + NH4(+) [RHEA:21868]
  5-amino-6-(5-phospho-D-ribitylamino)uracil + NADP(+) = 5-amino-6-(5-phospho-D-ribosylamino)uracil + NADPH + H(+) [RHEA:17845]

Sub-pathway: riboflavin from 2-hydroxy-3-oxobutyl phosphate and 5-amino-6-(D-ribitylamino)uracil
Step 1 of 2: 6,7-dimethyl-8-ribityllumazine synthase (EC 2.5.1.78). Genes: ribH (GTK09_00990, A0A6N9SW10)
  (2S)-2-hydroxy-3-oxobutyl phosphate + 5-amino-6-(D-ribitylamino)uracil = 6,7-dimethyl-8-(1-D-ribityl)lumazine + phosphate + 2 H2O + H(+) [RHEA:26152]
